Acetyl-CoA biosynthesis in Rahnella contaminans

Class: Metabolic intermediate biosynthesis. Proteins placed by automatic annotation (unreviewed entries).

Sub-pathway: acetyl-CoA from acetate
Step 1 of 2: acetate kinase (EC 2.7.2.1). Genes: ackA (GW579_07285, A0A6M2B0W7)
  acetate + ATP = acetyl phosphate + ADP [RHEA:11352]
Step 2 of 2: phosphate acetyltransferase (EC 2.3.1.8). Genes: pta (GW579_07290, A0A6M2B386)
  acetyl-CoA + phosphate = acetyl phosphate + CoA [RHEA:19521]
